Amino sugar and nucleotide sugar metabolism in Lactobacillus kitasatonis
Subsystem of Lactobacillus_kitasatonis_MAG_01__testmultiplegenomes_RAST_fbamodel_SEED_model (TheMEMOLab/SalmonMicrobialGenomeAtlas_SMGA), a genome-scale metabolic model of Lactobacillus kitasatonis. It holds 11 reactions and 10 genes.
The model file names no subsystems; reactions are grouped by the subsystem or pathway that their identifiers have in BiGG, VMH, KEGG or MetaCyc, so a group may be only a fragment of its pathway.

- Neu5Ac <-> Pyruvate + N-Acetyl-D-mannosamine in the cytosol_0. N Acetylneuraminate pyruvate lyase N acetyl D mannosamine forming (EC 2.7.1.59, 4.1.3.3, 4.2.1.66), encoded by Lactobacillus_kitasatonis_MAG_01__testmultiplegenomes.RAST.CDS.1428.
- ATP + N-Acetyl-D-mannosamine -> ADP + H+ + N-Acetylmannosamine 6-phosphate in the cytosol_0. ATP:N-acyl-D-mannosamine 6-phosphotransferase (EC 2.7.1.60), encoded by Lactobacillus_kitasatonis_MAG_01__testmultiplegenomes.RAST.CDS.1429.
- N-Acetyl-D-glucosamine 6-phosphate <-> N-Acetylmannosamine 6-phosphate in the cytosol_0. N-Acetyl-D-glucosamine 6-phosphate 2-epimerase (EC 5.1.3.9), encoded by Lactobacillus_kitasatonis_MAG_01__testmultiplegenomes.RAST.CDS.1427.
- H2O + N-Acetyl-D-glucosamine 6-phosphate <-> Acetate + D-Glucosamine phosphate in the cytosol_0. N-Acetyl-D-glucosamine-6-phosphate amidohydrolase (EC 3.5.1.25), encoded by Lactobacillus_kitasatonis_MAG_01__testmultiplegenomes.RAST.CDS.1585.
- D-Glucosamine1-phosphate <-> D-Glucosamine phosphate in the cytosol_0. D-Glucosamine 1-phosphate 1,6-phosphomutase (EC 5.4.2.10), encoded by Lactobacillus_kitasatonis_MAG_01__testmultiplegenomes.RAST.CDS.944.
- NADP + UDP-MurNAc <-> NADPH + H+ + UDP-N-acetylglucosamine enolpyruvate in the cytosol_0. UDP-N-acetylmuramate:NADP+ oxidoreductase (EC 1.1.1.158, 1.3.1.98), encoded by Lactobacillus_kitasatonis_MAG_01__testmultiplegenomes.RAST.CDS.937 or Lactobacillus_kitasatonis_MAG_01__testmultiplegenomes.RAST.CDS.1017.
- Acetyl-CoA + D-Glucosamine1-phosphate -> CoA + H+ + N-Acetyl-D-glucosamine1-phosphate in the cytosol_0. Acetyl-CoA:D-glucosamine-1-phosphate N-acetyltransferase (EC 2.3.1.157), encoded by Lactobacillus_kitasatonis_MAG_01__testmultiplegenomes.RAST.CDS.1119 and Lactobacillus_kitasatonis_MAG_01__testmultiplegenomes.RAST.CDS.1119.
- UTP + N-Acetyl-D-glucosamine1-phosphate -> PPi + UDP-N-acetylglucosamine in the cytosol_0. UTP:N-acetyl-alpha-D-glucosamine-1-phosphate uridylyltransferase (EC 2.7.7.23), encoded by Lactobacillus_kitasatonis_MAG_01__testmultiplegenomes.RAST.CDS.1119 and Lactobacillus_kitasatonis_MAG_01__testmultiplegenomes.RAST.CDS.1119.
- H2O + UDP-N-acetylglucosamine -> UDP + N-Acetyl-D-mannosamine in the cytosol_0. UDP-N-acetyl-D-glucosamine 2-epimerase (EC 3.2.1.183, 5.1.3.14), encoded by Lactobacillus_kitasatonis_MAG_01__testmultiplegenomes.RAST.CDS.638.
- UDP-N-acetylglucosamine <-> UDP-N-acetyl-D-mannosamine in the cytosol_0. UDP-N-acetyl-D-glucosamine 2-epimerase (EC 5.1.3.14), encoded by Lactobacillus_kitasatonis_MAG_01__testmultiplegenomes.RAST.CDS.638.
- UDP-N-acetylglucosamine + Phosphoenolpyruvate -> Phosphate + UDP-N-acetylglucosamine enolpyruvate in the cytosol_0. Phosphoenolpyruvate UDP N acetyl D glucosamine 1 carboxyvinyl transferase (EC 2.5.1.7), encoded by Lactobacillus_kitasatonis_MAG_01__testmultiplegenomes.RAST.CDS.1849.